Organism: Hordeum vulgare
Source: MapMan bin assignment (PLAZA 5.0)

Genes assigned to this bin (5):
Horvu_MOREX_3H01G149000, Horvu_MOREX_3H01G313500, Horvu_MOREX_3H01G314100, Horvu_MOREX_5H01G753600, Horvu_MOREX_6H01G569200

MapMan bin: RNA biosynthesis > transcriptional regulation > transcriptional repression > LEUNIG-SEUSS repressor complex > component LUG/LUH
Identifier: 15.5.51.6.1
Parent bin: RNA biosynthesis > transcriptional regulation > transcriptional repression > LEUNIG-SEUSS repressor complex
